Organism: Microvirga tunisiensis. Proteins placed by automatic annotation (unreviewed entries).

Sub-pathway: D-glyceraldehyde 3-phosphate and glycerone phosphate from D-glucose
Step 2 of 4: glucose-6-phosphate isomerase (EC 5.3.1.9). Genes: pgi (FS320_10170, A0A5N7MF18), pgi (FS320_18860, A0A5N7MKP4)
  alpha-D-glucose 6-phosphate = beta-D-fructose 6-phosphate [RHEA:11816]
Step 4 of 4: fructose-bisphosphate aldolase (EC 4.1.2.13). Genes: FS320_11425 (A0A5N7MGC1)
  beta-D-fructose 1,6-bisphosphate = D-glyceraldehyde 3-phosphate + dihydroxyacetone phosphate [RHEA:14729]

Sub-pathway: D-glyceraldehyde 3-phosphate from glycerone phosphate
Step 1 of 1: triose-phosphate isomerase (EC 5.3.1.1). Genes: tpiA (FS320_25935, A0A5N7MQV0)
  D-glyceraldehyde 3-phosphate = dihydroxyacetone phosphate [RHEA:18585]

Sub-pathway: pyruvate from D-glyceraldehyde 3-phosphate
Step 2 of 5: phosphoglycerate kinase (EC 2.7.2.3). Genes: pgk (FS320_11420, A0A5N7MG04)
  (2R)-3-phosphoglycerate + ATP = (2R)-3-phospho-glyceroyl phosphate + ADP [RHEA:14801]
Step 3 of 5: phosphoglycerate mutase (2,3-diphosphoglycerate-dependent) (EC 5.4.2.11); phosphoglycerate mutase (2,3-diphosphoglycerate-independent) (EC 5.4.2.12). Genes: gpmA (FS320_09035, A0A5N7MER8)
  (2R)-2-phosphoglycerate = (2R)-3-phosphoglycerate [RHEA:15901]
Step 4 of 5: phosphopyruvate hydratase (EC 4.2.1.11). Genes: eno (FS320_26020, A0A5N7MPE2)
  (2R)-2-phosphoglycerate = phosphoenolpyruvate + H2O [RHEA:10164]
Step 5 of 5: pyruvate kinase (EC 2.7.1.40). Genes: pyk (FS320_16305, A0A5N7MIU8)
  pyruvate + ATP = phosphoenolpyruvate + ADP + H(+) [RHEA:18157]

Pathway: glycolysis (carbohydrate degradation) in Microvirga tunisiensis.
